Polyketide sugar unit biosynthesis - Streptomyces kanamyceticus
KEGG pathway ska00523
Organism: Streptomyces kanamyceticus (Prokaryotes > Bacteria > Actinomycetota > Streptomyces)
Derived from the reference map by orthology, which does not show that the pathway is active here.
Class: Metabolism > Metabolism of terpenoids and polyketides

dTDP-L-Rha biosynthesis, Glc-1P => dTDP-L-Rha (module M00793, partly present)
Step 1: D-Glucose 1-phosphate => dTDP-glucose. dTTP + D-Glucose 1-phosphate <=> Diphosphate + dTDP-glucose (R02328, EC 2.7.7.24). Catalysed by glucose-1-phosphate thymidylyltransferase: CP970_30910, rfbA (CP970_39855).
Step 2: dTDP-glucose => dTDP-4-oxo-6-deoxy-D-glucose. dTDP-glucose <=> dTDP-4-oxo-6-deoxy-D-glucose + H2O (R06513, EC 4.2.1.46). Catalysed by dTDP-glucose 4,6-dehydratase: rfbB (CP970_30915), rfbB (CP970_39845).
Step 3: dTDP-4-oxo-6-deoxy-D-glucose <=> dTDP-4-dehydro-beta-L-rhamnose (R06514, EC 5.1.3.13). Catalysed by dTDP-4-dehydrorhamnose 3,5-epimerase: rfbC (CP970_42185).
Step 4: dTDP-4-dehydro-beta-L-rhamnose => dTDP-L-rhamnose. Reaction R02777. No gene is listed for this step.

dTDP-L-megosamine biosynthesis (module M00800, partly present)
Step 1: dTDP-4-oxo-6-deoxy-D-glucose => dTDP-3,4-dioxo-2,6-dideoxy-D-glucose. dTDP-4-oxo-6-deoxy-D-glucose <=> dTDP-3,4-dioxo-2,6-dideoxy-D-glucose + H2O (R05518, EC 4.2.1.159). Catalysed by dTDP-4-dehydro-6-deoxy-alpha-D-glucopyranose 2,3-dehydratase: CP970_30865, CP970_39800.
Step 2: dTDP-3,4-dioxo-2,6-dideoxy-D-glucose => dTDP-3-amino-2,3,6-trideoxy-4-keto-D-glucose. dTDP-3,4-dioxo-2,6-dideoxy-D-glucose + L-Glutamate <=> dTDP-3-amino-2,3,6-trideoxy-4-keto-D-glucose + 2-Oxoglutarate (R06631, EC 2.6.1.-). Catalysed by dTDP-3-amino-2,3,6-trideoxy-4-keto-D-glucose/dTDP-3-amino-3,4,6-trideoxy-alpha-D-glucose/dTDP-2,6-dideoxy-D-kanosamine transaminase: CP970_39865.
Step 3: dTDP-3-amino-2,3,6-trideoxy-4-keto-D-glucose => dTDP-3-N,N-dimethylamino-2,3,6-trideoxy-4-keto-D-glucose. Reaction R11045. No gene is listed for this step.
Step 4: dTDP-3-N,N-dimethylamino-2,3,6-trideoxy-4-keto-D-glucose <=> dTDP-3-N,N-dimethylamino-4-oxo-2,3,6-trideoxy-L-allose (R11046, EC 5.1.3.-). Catalysed by 5-epimerase: CP970_39805.
Step 5: dTDP-3-N,N-dimethylamino-4-oxo-2,3,6-trideoxy-L-allose => dTDP-L-megosamine. Reaction R11047. No gene is listed for this step.

dTDP-D-desosamine biosynthesis (module M00797, partly present)
Step 1: dTDP-4-oxo-6-deoxy-D-glucose => dTDP-4-amino-4,6-dideoxy-D-glucose. Reaction R02773. No gene is listed for this step.
Step 2: dTDP-4-amino-4,6-dideoxy-D-glucose => dTDP-3-oxo-4,6-dideoxy-D-glucose. Reaction R08583. No gene is listed for this step.
Step 3: dTDP-3-oxo-4,6-dideoxy-D-glucose => dTDP-3-amino-3,4,6-trideoxy-D-glucose. dTDP-3-oxo-4,6-dideoxy-D-glucose + L-Glutamate <=> dTDP-3-amino-3,4,6-trideoxy-D-glucose + 2-Oxoglutarate (R06426, EC 2.6.1.106). Catalysed by dTDP-3-amino-2,3,6-trideoxy-4-keto-D-glucose/dTDP-3-amino-3,4,6-trideoxy-alpha-D-glucose/dTDP-2,6-dideoxy-D-kanosamine transaminase: CP970_39865.
Step 4: dTDP-3-amino-3,4,6-trideoxy-D-glucose => dTDP-D-desosamine. dTDP-3-amino-3,4,6-trideoxy-D-glucose + 2 S-Adenosyl-L-methionine <=> dTDP-D-desosamine + 2 S-Adenosyl-L-homocysteine (R06427, EC 2.1.1.234). Catalysed by dTDP-3-amino-3,4,6-trideoxy-alpha-D-glucopyranose N,N-dimethyltransferase: CP970_39725, CP970_39870.

Further reactions
* dTDP-3-methyl-4-oxo-2,6-dideoxy-D-glucose <=> dTDP-3-methyl-4-oxo-2,6-dideoxy-L-allose (R08934, EC 5.1.3.-). Catalysed by 5-epimerase: CP970_39805.
* dTDP-4-oxo-2,6-dideoxy-D-allose <=> dTDP-4-oxo-2,6-dideoxy-L-mannose (R06433, EC 5.1.3.-). Catalysed by 5-epimerase: CP970_39805.
* dTDP-3,4-dioxo-2,6-dideoxy-D-glucose => dTDP-4-oxo-2,6-dideoxy-D-glucose. dTDP-3,4-dioxo-2,6-dideoxy-D-glucose + NADPH + H+ <=> dTDP-4-oxo-2,6-dideoxy-D-glucose + NADP+ (R05526, EC 1.1.1.384). Catalysed by dTDP-3,4-didehydro-2,6-dideoxy-alpha-D-glucose 3-reductase: CP970_10570, CP970_39860.
* dTDP-3-oxo-2,6-dideoxy-D-glucose <=> dTDP-2,6-dideoxy-D-kanosamine (R08928). Catalysed by dTDP-3-amino-2,3,6-trideoxy-4-keto-D-glucose/dTDP-3-amino-3,4,6-trideoxy-alpha-D-glucose/dTDP-2,6-dideoxy-D-kanosamine transaminase: CP970_39865.
* dTDP-6-deoxy-beta-L-talose <=> dTDP-L-rhamnose (R10279, EC 5.1.3.25). Catalysed by dTDP-L-rhamnose 4-epimerase: CP970_28430.
